Pathway: Ubiquinone and other terpenoid-quinone biosynthesis - Streptomyces kordofanensis
KEGG pathway skor00130
Organism: Streptomyces kordofanensis (Prokaryotes > Bacteria > Actinomycetota > Streptomyces)
Genes are placed on KEGG's reference pathway by orthology. The organism may not use every step.
Only part of this genome's gene assignments is listed here.
Class: Metabolism > Metabolism of cofactors and vitamins

Reactions
- Dehypoxanthine futalosine => Cyclic dehypoxanthine futalosine. Dehypoxanthine futalosine + S-Adenosyl-L-methionine <=> Cyclic dehypoxanthine futalosine + 5'-Deoxyadenosine + L-Methionine (R08588, EC 1.21.98.1). Catalysed by cyclic dehypoxanthinyl futalosine synthase: mqnC (LUW75_09380).
